MapMan bin: Protein homeostasis > protein quality control > smallHsp holdase chaperone activities > class-C-II protein
Species: Spirodela polyrhiza
Database: MapMan bin assignment (MapMan store resource 545)
Identifier: 19.1.8.2
Parent bin: Protein homeostasis > protein quality control > smallHsp holdase chaperone activities

Genes assigned to this bin (2):
- spipo0g0044100
- spipo21g0021400
